Lipid IV(A) biosynthesis in Pelagibacterium halotolerans B2

Class: Glycolipid biosynthesis. Proteins placed by automatic annotation (unreviewed entries).

Sub-pathway: lipid IV(A) from (3R)-3-hydroxytetradecanoyl-[acyl-carrier-protein] and UDP-N-acetyl-alpha-D-glucosamine
Step 1 of 6: acyl-[acyl-carrier-protein]--UDP-N-acetylglucosamine O-acyltransferase (EC 2.3.1.129). Genes: lpxA (KKY_1346, G4R8V1)
  a (3R)-hydroxyacyl-[ACP] + UDP-N-acetyl-alpha-D-glucosamine = a UDP-3-O-[(3R)-3-hydroxyacyl]-N-acetyl-alpha-D-glucosamine + holo-[ACP] [RHEA:67812]
Step 2 of 6: UDP-3-O-acyl-N-acetylglucosamine deacetylase (EC 3.5.1.108). Genes: lpxC (KKY_1988, G4RFG0)
  a UDP-3-O-[(3R)-3-hydroxyacyl]-N-acetyl-alpha-D-glucosamine + H2O = a UDP-3-O-[(3R)-3-hydroxyacyl]-alpha-D-glucosamine + acetate [RHEA:67816]
